Organism: Streptomyces marianii. Proteins placed by automatic annotation (unreviewed entries).

Sub-pathway: 4-amino-2-methyl-5-diphosphomethylpyrimidine from 5-amino-1-(5-phospho-D-ribosyl)imidazole
Step 2 of 3: hydroxymethylpyrimidine kinase (EC 2.7.1.49); phosphooxymethylpyrimidine kinase (EC 2.7.4.7). Genes: thiD (FEF34_10620, A0A5R9E2C3)
  4-amino-5-hydroxymethyl-2-methylpyrimidine + ATP = 4-amino-2-methyl-5-(phosphooxymethyl)pyrimidine + ADP + H(+) [RHEA:23096]
  4-amino-2-methyl-5-(phosphooxymethyl)pyrimidine + ATP = 4-amino-2-methyl-5-(diphosphooxymethyl)pyrimidine + ADP [RHEA:19893]

Sub-pathway: thiamine phosphate from 4-amino-2-methyl-5-diphosphomethylpyrimidine and 4-methyl-5-(2-phosphoethyl)-thiazole
Step 1 of 1: thiamine phosphate synthase (EC 2.5.1.3). Genes: thiE (FEF34_29215, A0A5R9E8U4)
  4-methyl-5-(2-phosphooxyethyl)-thiazole + 4-amino-2-methyl-5-(diphosphooxymethyl)pyrimidine + H(+) = thiamine phosphate + diphosphate [RHEA:22328]
  2-(2-carboxy-4-methylthiazol-5-yl)ethyl phosphate + 4-amino-2-methyl-5-(diphosphooxymethyl)pyrimidine + 2 H(+) = thiamine phosphate + CO2 + diphosphate [RHEA:47848]
  2-[(2R,5Z)-2-carboxy-4-methylthiazol-5(2H)-ylidene]ethyl phosphate + 4-amino-2-methyl-5-(diphosphooxymethyl)pyrimidine + 2 H(+) = thiamine phosphate + CO2 + diphosphate [RHEA:47844]

Sub-pathway: thiamine diphosphate from thiamine phosphate
Step 1 of 1: thiamine-phosphate kinase (EC 2.7.4.16). Genes: thiL (FEF34_10625, A0A5R9E0U2)
  thiamine phosphate + ATP = thiamine diphosphate + ADP [RHEA:15913]

Not placed at a step:
Member: glycine oxidase (EC 1.4.3.19). Genes: thiO (FEF34_29195, A0A5R9EBB2)
  glycine + O2 + H2O = glyoxylate + H2O2 + NH4(+) [RHEA:11532]
Member: phosphomethylpyrimidine synthase (EC 4.1.99.17). Genes: thiC (FEF34_19050, A0A5R9E6I5)
  5-amino-1-(5-phospho-beta-D-ribosyl)imidazole + S-adenosyl-L-methionine = 4-amino-2-methyl-5-(phosphooxymethyl)pyrimidine + CO + 5'-deoxyadenosine + formate + L-methionine + 3 H(+) [RHEA:24840]
Member: thiazole synthase (EC 2.8.1.10). Genes: thiG (FEF34_29185, A0A5R9EBU6)
  [ThiS sulfur-carrier protein]-C-terminal-Gly-aminoethanethioate + 2-iminoacetate + 1-deoxy-D-xylulose 5-phosphate = [ThiS sulfur-carrier protein]-C-terminal Gly-Gly + 2-[(2R,5Z)-2-carboxy-4-methylthiazol-5(2H)-ylidene]ethyl phosphate + 2 H2O + H(+) [RHEA:26297]

Pathway: thiamine diphosphate biosynthesis (cofactor biosynthesis) in Streptomyces marianii.
